Organism: Aliterella atlantica CENA595. Proteins placed by automatic annotation (unreviewed entries).

Sub-pathway: L-leucine from 3-methyl-2-oxobutanoate
Step 1 of 4: 2-isopropylmalate synthase (EC 2.3.3.13). Genes: leuA (UH38_05585, A0A0D8ZV27)
  3-methyl-2-oxobutanoate + acetyl-CoA + H2O = (2S)-2-isopropylmalate + CoA + H(+) [RHEA:21524]
Step 3 of 4: 3-isopropylmalate dehydrogenase (EC 1.1.1.85). Genes: leuB (UH38_16510, A0A0D8ZPB2)
  (2R,3S)-3-isopropylmalate + NAD(+) = 4-methyl-2-oxopentanoate + CO2 + NADH [RHEA:32271]

Pathway: L-leucine biosynthesis (amino-acid biosynthesis) in Aliterella atlantica CENA595.
